MapMan bin: Lipid metabolism > lipid A biosynthesis > UDP-N-acetylglucosamine O-acyltransferase (LpxA)
Species: Coffea canephora
Database: MapMan bin assignment (PLAZA 5.0)
Identifier: 5.6.1
Parent bin: Lipid metabolism > lipid A biosynthesis

Genes assigned to this bin (1):
- Cc06_g11190
